# Alanine, aspartate and glutamate metabolism - Helicobacter felistomachi
KEGG pathway hfi00250
Organism: Helicobacter felistomachi (Prokaryotes > Bacteria > Campylobacterota > Helicobacter)
Derived from the reference map by orthology, which does not show that the pathway is active here.
Only part of this genome's gene assignments is listed here.
Class: Metabolism > Amino acid metabolism

GABA (gamma-Aminobutyrate) shunt (module M00027, complete in this genome)
(1) L-Glutamate => 4-Aminobutanoate. L-Glutamate <=> 4-Aminobutanoate + CO2 (R00261, EC 4.1.1.15). Catalysed by glutamate decarboxylase: NHP21005_15510.
(2) 4-Aminobutanoate <=> Succinate semialdehyde. 4-Aminobutanoate + 2-Oxoglutarate <=> Succinate semialdehyde + L-Glutamate (R01648, EC 2.6.1.19). Catalysed by 4-aminobutyrate aminotransferase: puuE (NHP21005_18180).
(3) Succinate semialdehyde => Succinate. Succinate semialdehyde + NAD+ + H2O <=> Succinate + NADH + H+ (R00713, EC 1.2.1.16). Catalysed by succinate-semialdehyde dehydrogenase / glutarate-semialdehyde dehydrogenase: NHP21005_18170. Alternatively: Succinate semialdehyde + NADP+ + H2O <=> Succinate + NADPH + H+ (R00714, EC 1.2.1.16, 1.2.1.79). Catalysed by succinate-semialdehyde dehydrogenase / glutarate-semialdehyde dehydrogenase: NHP21005_18170.

Further reactions
  L-Glutamate <=> Ammonia + 2-Oxoglutarate. L-Glutamate + NADP+ + H2O <=> 2-Oxoglutarate + Ammonia + NADPH + H+ (R00248, EC 1.4.1.4). Catalysed by glutamate dehydrogenase (NADP+): gdhA (NHP21005_10660).
  L-Glutamate => L-Glutamine. ATP + L-Glutamate + Ammonia <=> ADP + Orthophosphate + L-Glutamine (R00253, EC 6.3.1.2). Catalysed by glutamine synthetase: glnA (NHP21005_04920).
  L-Glutamine => Ammonia + L-Glutamate. L-Glutamine + H2O <=> L-Glutamate + Ammonia (R00256, EC 6.3.5.5). Catalysed by carbamoyl-phosphate synthase large subunit: carB (NHP21005_13840); carbamoyl-phosphate synthase small subunit: pyrAa (NHP21005_11940).
  L-Glutamine => Carbamoyl phosphate. 2 ATP + L-Glutamine + HCO3- + H2O <=> 2 ADP + Orthophosphate + L-Glutamate + Carbamoyl phosphate (R00575, EC 6.3.5.5). Catalysed by carbamoyl-phosphate synthase large subunit: carB; carbamoyl-phosphate synthase small subunit: pyrAa.
  L-Glutamine => 5-Phosphoribosylamine. 5-Phosphoribosylamine + Diphosphate + L-Glutamate <=> L-Glutamine + 5-Phospho-alpha-D-ribose 1-diphosphate + H2O (R01072, EC 2.4.2.14). Catalysed by amidophosphoribosyltransferase: purF (NHP21005_03480).
  (S)-1-Pyrroline-5-carboxylate <=> L-Glutamate. (S)-1-Pyrroline-5-carboxylate + NAD+ + 2 H2O <=> L-Glutamate + NADH + H+ (R00707, EC 1.2.1.88). Catalysed by RHH-type transcriptional regulator, proline utilization regulon repressor / proline dehydrogenase / delta 1-pyrroline-5-carboxylate dehydrogenase: putA (NHP21005_02620).
  (S)-1-Pyrroline-5-carboxylate <=> L-Glutamate. (S)-1-Pyrroline-5-carboxylate + NADP+ + 2 H2O <=> L-Glutamate + NADPH + H+ (R00708, EC 1.2.1.88). Catalysed by RHH-type transcriptional regulator, proline utilization regulon repressor / proline dehydrogenase / delta 1-pyrroline-5-carboxylate dehydrogenase: putA.
  Pyruvate => L-Alanine. L-Alanine + NAD+ + H2O <=> Pyruvate + Ammonia + NADH + H+ (R00396, EC 1.4.1.1). Catalysed by alanine dehydrogenase: ald (NHP21005_12390).
  L-Aspartate <=> Oxaloacetate. L-Aspartate + 2-Oxoglutarate <=> Oxaloacetate + L-Glutamate (R00355, EC 2.6.1.1). Catalysed by aspartate aminotransferase: aspB (NHP21005_05010).
  L-Aspartate => Fumarate. L-Aspartate <=> Fumarate + Ammonia (R00490, EC 4.3.1.1). Catalysed by aspartate ammonia-lyase: aspA (NHP21005_05040).
  L-Aspartate => N6-(1,2-Dicarboxyethyl)-AMP. GTP + IMP + L-Aspartate <=> GDP + Orthophosphate + N6-(1,2-Dicarboxyethyl)-AMP (R01135, EC 6.3.4.4). Catalysed by adenylosuccinate synthase: purA (NHP21005_15260).
  N6-(1,2-Dicarboxyethyl)-AMP => Fumarate. N6-(1,2-Dicarboxyethyl)-AMP <=> Fumarate + AMP (R01083, EC 4.3.2.2). Catalysed by adenylosuccinate lyase: purB (NHP21005_08960).
  L-Aspartate => N-Carbamoyl-L-aspartate. Carbamoyl phosphate + L-Aspartate <=> Orthophosphate + N-Carbamoyl-L-aspartate (R01397, EC 2.1.3.2). Catalysed by aspartate carbamoyltransferase catalytic subunit: pyrB (NHP21005_09040).

Modules complete in this genome
  GABA (gamma-Aminobutyrate) shunt (M00027)
